Organism: Candidatus Nanosynbacter featherlites. Proteins placed by automatic annotation (unreviewed entries).

Sub-pathway: carbamoyl phosphate from L-arginine
Step 1 of 2: arginine deiminase (EC 3.5.3.6). Genes: arcA (FBF37_03595, A0A4P9A3U9)
  L-arginine + H2O = L-citrulline + NH4(+) [RHEA:19597]

Pathway: L-arginine degradation via ADI pathway (amino-acid degradation) in Candidatus Nanosynbacter featherlites.
